Glycine biosynthesis in Amantichitinum ursilacus

Class: Amino-acid biosynthesis. Proteins placed by automatic annotation (unreviewed entries).

Sub-pathway: glycine from L-serine
Step 1 of 1: glycine hydroxymethyltransferase (EC 2.1.2.1). Genes: glyA2 (WG78_10345, A0A0N0GNJ1)
  (6R)-5,10-methylene-5,6,7,8-tetrahydrofolate + glycine + H2O = (6S)-5,6,7,8-tetrahydrofolate + L-serine [RHEA:15481]
